A KEGG organism pathway
Organism: Devosia rhodophyticola (Prokaryotes > Bacteria > Alphaproteobacteria > Devosia)
The steps and any description are KEGG's general ones. This genome's genes are matched to them by orthology.

Reactions
Acetyl-CoA <=> Acetoacetyl-CoA. 2 Acetyl-CoA <=> CoA + Acetoacetyl-CoA (R00238, EC 2.3.1.9). Catalysed by acetyl-CoA C-acetyltransferase: PSQ90_02040, PSQ90_06010, PSQ90_11200.
Acetoacetate <=> (R)-3-Hydroxybutanoate. (R)-3-Hydroxybutanoate + NAD+ <=> Acetoacetate + NADH + H+ (R01361, EC 1.1.1.30). Catalysed by 3-hydroxybutyrate dehydrogenase: PSQ90_02250.
Succinate semialdehyde => Succinate. Succinate semialdehyde + NAD+ + H2O <=> Succinate + NADH + H+ (R00713, EC 1.2.1.16). Catalysed by succinate-semialdehyde dehydrogenase / glutarate-semialdehyde dehydrogenase: PSQ90_10860, PSQ90_13075.
Succinate semialdehyde => Succinate. Succinate semialdehyde + NADP+ + H2O <=> Succinate + NADPH + H+ (R00714, EC 1.2.1.16, 1.2.1.79). Catalysed by succinate-semialdehyde dehydrogenase / glutarate-semialdehyde dehydrogenase: PSQ90_10860, PSQ90_13075.
Acetoacetate <=> Acetoacetyl-CoA. Succinyl-CoA + Acetoacetate <=> Succinate + Acetoacetyl-CoA (R00410, EC 2.8.3.5). Catalysed by 3-oxoacid CoA-transferase subunit A: PSQ90_06000; 3-oxoacid CoA-transferase subunit B: PSQ90_06005.
Succinate <=> Fumarate. Quinone + Succinate <=> Hydroquinone + Fumarate (R02164, EC 1.3.5.1). Catalysed by succinate dehydrogenase flavoprotein subunit: sdhA (PSQ90_08865); succinate dehydrogenase iron-sulfur subunit: PSQ90_08880; succinate dehydrogenase cytochrome b subunit: sdhC (PSQ90_08855); succinate dehydrogenase membrane anchor subunit: sdhD (PSQ90_08860).
Pyruvate => (S)-2-Acetolactate. (S)-2-Acetolactate + CO2 <=> 2 Pyruvate (R00226, EC 2.2.1.6). Catalysed by acetolactate synthase I/II/III large subunit: PSQ90_13920; acetolactate synthase I/III small subunit: ilvN (PSQ90_13925).
(R)-Acetoin <=> (R,R)-Butane-2,3-diol. (R,R)-Butane-2,3-diol + NAD+ <=> (R)-Acetoin + NADH + H+ (R02946, EC 1.1.1.4). Catalysed by (R,R)-butanediol dehydrogenase / meso-butanediol dehydrogenase / diacetyl reductase: PSQ90_13060.
Diacetyl => (R)-Acetoin. (R)-Acetoin + NAD+ <=> Diacetyl + NADH + H+ (R02855, EC 1.1.1.303). Catalysed by (R,R)-butanediol dehydrogenase / meso-butanediol dehydrogenase / diacetyl reductase: PSQ90_13060.
Crotonoyl-CoA <=> (S)-3-Hydroxybutanoyl-CoA. (S)-3-Hydroxybutanoyl-CoA <=> Crotonoyl-CoA + H2O (R03026, EC 4.2.1.17). Catalysed by 3-hydroxyacyl-CoA dehydrogenase / enoyl-CoA hydratase / 3-hydroxybutyryl-CoA epimerase: PSQ90_11195.
(S)-3-Hydroxybutanoyl-CoA <=> Acetoacetyl-CoA. (S)-3-Hydroxybutanoyl-CoA + NAD+ <=> Acetoacetyl-CoA + NADH + H+ (R01975, EC 1.1.1.35). Catalysed by 3-hydroxyacyl-CoA dehydrogenase / enoyl-CoA hydratase / 3-hydroxybutyryl-CoA epimerase: PSQ90_11195.
(S)-3-Hydroxybutanoyl-CoA <=> (R)-3-Hydroxybutanoyl-CoA (R03276, EC 5.1.2.3). Catalysed by 3-hydroxyacyl-CoA dehydrogenase / enoyl-CoA hydratase / 3-hydroxybutyryl-CoA epimerase: PSQ90_11195.
meso-2,3-Butanediol <=> (S)-Acetoin. meso-2,3-Butanediol + NAD+ <=> (S)-Acetoin + NADH + H+ (R10504, EC 1.1.1.-). Catalysed by (R,R)-butanediol dehydrogenase / meso-butanediol dehydrogenase / diacetyl reductase: PSQ90_13060.

Name of this pathway: Butanoate metabolism - Devosia rhodophyticola
KEGG pathway drp00650
Class: Metabolism > Carbohydrate metabolism
